# Protein homeostasis > protein quality control > ribosome-associated chaperone activities > co-chaperone (ZRF)

Organism: Saccharum spontaneum
Source: MapMan bin assignment (PLAZA 5.0)

Genes assigned to this bin (6):
- Sspon.05G0026530-1B
- Sspon.01G0053650-2D
- Sspon.05G0026530-2C
- Sspon.05G0026530-3D
- Sspon.05G0026530-1T
- Sspon.01G0053650-1C

Identifier: 19.1.2.3
Parent bin: Protein homeostasis > protein quality control > ribosome-associated chaperone activities
